Organism: Alcanivorax profundi. Proteins placed by automatic annotation (unreviewed entries).

Sub-pathway: N(2)-acetyl-L-ornithine from L-glutamate
Step 1 of 4: amino-acid N-acetyltransferase (EC 2.3.1.1). Genes: argA (D4A39_14690, A0A418XUW7)
  L-glutamate + acetyl-CoA = N-acetyl-L-glutamate + CoA + H(+) [RHEA:24292]
Step 1 of 4: amino-acid N-acetyltransferase (EC 2.3.1.1); glutamate N-acetyltransferase (EC 2.3.1.35). Genes: argJ (D4A39_13315, A0A418XVN4)
  L-glutamate + acetyl-CoA = N-acetyl-L-glutamate + CoA + H(+) [RHEA:24292]
  N(2)-acetyl-L-ornithine + L-glutamate = N-acetyl-L-glutamate + L-ornithine [RHEA:15349]
Step 2 of 4: acetylglutamate kinase (EC 2.7.2.8). Genes: argB (D4A39_07645, A0A418XZ99)
  N-acetyl-L-glutamate + ATP = N-acetyl-L-glutamyl 5-phosphate + ADP [RHEA:14629]
Step 3 of 4: N-acetyl-gamma-glutamyl-phosphate reductase (EC 1.2.1.38). Genes: argC (D4A39_15100, A0A418XV63)
  N-acetyl-L-glutamate 5-semialdehyde + phosphate + NADP(+) = N-acetyl-L-glutamyl 5-phosphate + NADPH + H(+) [RHEA:21588]
Step 4 of 4: acetylornithine transaminase (EC 2.6.1.11). Genes: argD (D4A39_00070, A0A418Y1B3)
  N(2)-acetyl-L-ornithine + 2-oxoglutarate = N-acetyl-L-glutamate 5-semialdehyde + L-glutamate [RHEA:18049]

Sub-pathway: carbamoyl phosphate from bicarbonate
Step 1 of 1: carbamoyl-phosphate synthase (glutamine-hydrolyzing) (EC 6.3.5.5). Genes: carA (D4A39_05815, A0A418XY97)
  hydrogencarbonate + L-glutamine + 2 ATP + H2O = carbamoyl phosphate + L-glutamate + 2 ADP + phosphate + 2 H(+) [RHEA:18633]
  L-glutamine + H2O = L-glutamate + NH4(+) [RHEA:15889]
Step 1 of 1: carbamoyl-phosphate synthase (glutamine-hydrolyzing) (EC 6.3.5.5); carbamoyl-phosphate synthase (ammonia) (EC 6.3.4.16). Genes: carB (D4A39_05810, A0A418XYA2)
  hydrogencarbonate + L-glutamine + 2 ATP + H2O = carbamoyl phosphate + L-glutamate + 2 ADP + phosphate + 2 H(+) [RHEA:18633]
  hydrogencarbonate + NH4(+) + 2 ATP = carbamoyl phosphate + 2 ADP + phosphate + 2 H(+) [RHEA:18029]

Sub-pathway: L-arginine from L-ornithine and carbamoyl phosphate
Step 2 of 3: argininosuccinate synthase (EC 6.3.4.5). Genes: argG (D4A39_00105, A0A418Y197)
  L-citrulline + L-aspartate + ATP = 2-(N(omega)-L-arginino)succinate + AMP + diphosphate + H(+) [RHEA:10932]
Step 3 of 3: argininosuccinate lyase (EC 4.3.2.1). Genes: argH (D4A39_14600, A0A418XUV3)
  2-(N(omega)-L-arginino)succinate = fumarate + L-arginine [RHEA:24020]

Pathway: L-arginine biosynthesis (amino-acid biosynthesis) in Alcanivorax profundi.
